Organism: Austwickia chelonae NBRC 105200. Proteins placed by automatic annotation (unreviewed entries).

Sub-pathway: betaine aldehyde from choline (cytochrome c reductase route)
Step 1 of 1: choline dehydrogenase (EC 1.1.99.1). Genes: AUCHE_21_00530 (K6WBL9)
  choline + A = betaine aldehyde + AH2 [RHEA:17433]

Pathway: betaine biosynthesis via choline pathway (amine and polyamine biosynthesis) in Austwickia chelonae NBRC 105200.
